MapMan bin: Lipid metabolism > phytosterol metabolism > plant sterol pathway > sterol delta14 reductase
Species: Chenopodium quinoa
Database: MapMan bin assignment (MapMan store resource 546)
Identifier: 5.5.1.3
Parent bin: Lipid metabolism > phytosterol metabolism > plant sterol pathway

Genes assigned to this bin (2):
- aur62033583-ra
- aur62041416-ra
